superpathway of L-lysine, L-threonine and L-methionine biosynthesis II

Organism: Brassica rapa FPsc
Source: Brapa_fpscCyc enzyme list, placed on PMN pathways by enzyme name (computationally predicted pathway/genome database)

Identifier: PWY-724
Pathway class: Amino Acid Biosynthesis
Sub-pathways: L-lysine biosynthesis VI; L-homoserine biosynthesis; L-methionine biosynthesis II (plants); L-threonine biosynthesis
Evidence in the reference record: computational

Summary (from the reference record of this pathway):
Summary from MetaCyc: Unlike the microbial aspartate superpathway where O-succinyl-homoserine is the intermediate for methionine biosynthesis from homoserine whereas O-phospho-homoserine is the intermediate for threonine biosynthesis (see superpathway of L-lysine, L-threonine and L-methionine biosynthesis I), plants utilize O-phospho-homoserine for the synthesis of both methionine and threonine. Thus in the plant aspartate superpathway O-phospho-homoserine is the branching point for methione and threonine biosynthesis, whereas in the microbial super pathway homoserine is the branching point.

Reaction steps:
[L-homoserine biosynthesis]
1. L-aspartate + ATP => L-aspartyl-4-phosphate + ADP (EC 2.7.2.4; ASPARTATEKIN-RXN)
   enzyme: aspartate kinase, encoded by Brara.I02734, Brara.B01352, Brara.B00483, Brara.A01068, Brara.C00602, Brara.J02103
2. L-aspartyl-4-phosphate + NADPH + H+ <=> L-aspartate 4-semialdehyde + phosphate + NADP+ (EC 1.2.1.11; ASPARTATE-SEMIALDEHYDE-DEHYDROGENASE-RXN)
   enzyme: aspartate-semialdehyde dehydrogenase, encoded by Brara.F01004, Brara.H02557
3. L-aspartate 4-semialdehyde + NAD(P)H + H+ => L-homoserine + NAD(P)+ (EC 1.1.1.3; HOMOSERDEHYDROG-RXN)
   enzyme: homoserine dehydrogenase, encoded by Brara.I02734, Brara.A01068, Brara.J01527
[L-methionine biosynthesis II (plants)]
4. L-homoserine + ATP => H+ + O-phospho-L-homoserine + ADP (EC 2.7.1.39; HOMOSERKIN-RXN)
   enzyme: homoserine kinase, encoded by Brara.I01018, Brara.F02562, Brara.G00278
5. L-cysteine + O-phospho-L-homoserine => L-cystathionine + phosphate (EC 2.5.1.48; CYSPH-RXN)
   no enzyme is linked to this step in the database
6. L-cystathionine => 2-aminoprop-2-enoate + L-homocysteine (EC 4.4.1.8; RXN-15131)
   no enzyme is linked to this step in the database
7. 2-aminoprop-2-enoate => 2-iminopropanoate (RXN-15124; spontaneous)
8. 2-iminopropanoate + H2O => pyruvate + ammonium (EC 3.5.99.10; RXN-15127; spontaneous)
   enzyme: 2-iminopropanoate deaminase, encoded by Brara.C03789, Brara.E02166, Brara.A02824
9. 5-methyltetrahydropteroyl tri-L-glutamate + L-homocysteine => tetrahydropteroyl tri-L-glutamate + L-methionine (EC 2.1.1.14; HOMOCYSMET-RXN)
   enzyme: cobalamin-independent homocysteine transmethylase, encoded by Brara.B00738, Brara.C03035, Brara.J01769, Brara.C00790, Brara.J01531, Brara.J01768
   follows step 6
[L-lysine biosynthesis VI]
10. pyruvate + L-aspartate 4-semialdehyde => (2S,4S)-4-hydroxy-2,3,4,5-tetrahydrodipicolinate + H2O + H+ (EC 4.3.3.7; DIHYDRODIPICSYN-RXN)
   enzyme: 4-hydroxy-tetrahydrodipicolinate synthase, encoded by Brara.D02741, Brara.I04199, Brara.E00506, Brara.D00133
   follows step 2
11. (2S,4S)-4-hydroxy-2,3,4,5-tetrahydrodipicolinate + NAD(P)H + H+ => (S)-2,3,4,5-tetrahydrodipicolinate + NAD(P)+ + H2O (EC 1.17.1.8; RXN-14014)
   enzyme: 4-hydroxy-tetrahydrodipicolinate reductase, encoded by Brara.D02673, Brara.C01444, Brara.C02240
12. (S)-2,3,4,5-tetrahydrodipicolinate + L-glutamate + H2O + H+ <=> L,L-diaminopimelate + 2-oxoglutarate (EC 2.6.1.83; RXN-7737)
   enzyme: L,L-diaminopimelate aminotransferase, encoded by Brara.H01251, Brara.C04084, Brara.A00436
13. L,L-diaminopimelate => meso-diaminopimelate (EC 5.1.1.7; DIAMINOPIMEPIM-RXN)
   enzyme: diaminopimelate epimerase, encoded by Brara.I03647, Brara.E00766, Brara.G01601
14. meso-diaminopimelate + H+ => L-lysine + CO2 (EC 4.1.1.20; DIAMINOPIMDECARB-RXN)
   enzyme: diaminopimelate decarboxylase, encoded by Brara.K01009, Brara.J02195, Brara.C00488
[L-threonine biosynthesis]
15. O-phospho-L-homoserine + H2O => phosphate + L-threonine (EC 4.2.3.1; THRESYN-RXN)
   enzyme: threonine synthase, encoded by Brara.I01118, Brara.H01430, Brara.B02044, Brara.A00757
   follows step 4

Genes (41): Brara.I02734, Brara.B01352, Brara.B00483, Brara.A01068, Brara.C00602, Brara.J02103, Brara.F01004, Brara.H02557, Brara.J01527, Brara.I01018, Brara.F02562, Brara.G00278, Brara.C03789, Brara.E02166, Brara.A02824, Brara.B00738, Brara.C03035, Brara.J01769, Brara.C00790, Brara.J01531, Brara.J01768, Brara.D02741, Brara.I04199, Brara.E00506, Brara.D00133, Brara.D02673, Brara.C01444, Brara.C02240, Brara.H01251, Brara.C04084, Brara.A00436, Brara.I03647, Brara.E00766, Brara.G01601, Brara.K01009, Brara.J02195, Brara.C00488, Brara.I01118, Brara.H01430, Brara.B02044, Brara.A00757
